Fatty acid beta-oxidation in Amycolatopsis saalfeldensis

Class: Lipid metabolism. Proteins placed by automatic annotation (unreviewed entries).

Member: 3-hydroxyacyl-CoA dehydrogenase (EC 1.1.1.35). Genes: SAMN04489732_101500 (A0A1H8QUP6), SAMN04489732_13913 (A0A1H8YPU0)
  a (3S)-3-hydroxyacyl-CoA + NAD(+) = a 3-oxoacyl-CoA + NADH + H(+) [RHEA:22432]
Other members. Genes: SAMN04489732_102118 (A0A1H8SHG9)
